Transport, Outer Membrane Porin in Arthrobacter woluwensis DSM 10495
Subsystem of EMBL GEMs Arthrobacter woluwensis DSM 10495, a genome-scale metabolic model of Arthrobacter woluwensis DSM 10495. It holds 51 reactions and 1 gene.
The model file names no subsystems; reactions are grouped by the subsystem or pathway that their identifiers have in BiGG, VMH, KEGG or MetaCyc, so a group may be only a fragment of its pathway.

1. 23cAMP transport via diffusion (extracellular to periplasm)
   2',3'-Cyclic AMP [extracellular space] <-> 2',3'-Cyclic AMP [periplasm]

2. 23cCMP transport via diffusion (extracellular to periplasm)
   2',3'-Cyclic CMP [extracellular space] <-> 2',3'-Cyclic CMP [periplasm]

3. 23cGMP transport via diffusion (extracellular to periplasm)
   2',3'-Cyclic GMP [extracellular space] <-> 2',3'-Cyclic GMP [periplasm]

4. 23cUMP transport via diffusion (extracellular to periplasm)
   2',3'-Cyclic UMP [extracellular space] <-> 2',3'-Cyclic UMP [periplasm]

5. 3 hydroxyphenylacetic acid transport via diffusion extracellular to periplasm
   3 Hydroxyphenylacetic acid [extracellular space] <-> 3 Hydroxyphenylacetic acid [periplasm]
   Genes: WP_066213716.1

6. LalaDgluMdap (tripeptide) transport via diffusion (extracellular to periplasm)
   L-alanine-D-glutamate-meso-2,6-diaminoheptanedioate [extracellular space] <-> L-alanine-D-glutamate-meso-2,6-diaminoheptanedioate [periplasm]

7. LalaDgluMdapDala (pentapeptide) transport via diffusion (extracellular to periplasm)
   L-alanine-D-glutamate-meso-2,6-diaminoheptanedioate-D-alanine [extracellular space] <-> L-alanine-D-glutamate-meso-2,6-diaminoheptanedioate-D-alanine [periplasm]

8. 4-aminobutyrate transport via diffusion (extracellular to periplasm)
   4-Aminobutanoate [extracellular space] <-> 4-Aminobutanoate [periplasm]

9. Alpha-ketoglutarate transport via diffusion (extracellular to periplasm)
   2-Oxoglutarate [extracellular space] <-> 2-Oxoglutarate [periplasm]

10. L-alanine transport via diffusion (extracellular to periplasm)
   L-Alanine [extracellular space] <-> L-Alanine [periplasm]

11. Allantoin transport via diffusion (extracellular to periplasm)
   Allantoin [extracellular space] <-> Allantoin [periplasm]

12. GlcNAc-anhMurNAc transport via diffusion (extracellular to periplasm)
   N-Acetyl-D-glucosamine(anhydrous)N-Acetylmuramic acid [extracellular space] <-> N-Acetyl-D-glucosamine(anhydrous)N-Acetylmuramic acid [periplasm]

13. L-aspartate transport via diffusion (extracellular to periplasm)
   L-Aspartate [extracellular space] <-> L-Aspartate [periplasm]

14. Beta-alanine transport via diffusion (extracellular to periplasm)
   Beta-Alanine [extracellular space] <-> Beta-Alanine [periplasm]

15. Butyrate transport via diffusion (extracellular to periplasm)
   Butyrate (n-C4:0) [extracellular space] <-> Butyrate (n-C4:0) [periplasm]

16. L-Cysteinylglycine transport via diffusion (extracellular to periplasm)
   Cys-Gly [extracellular space] <-> Cys-Gly [periplasm]

17. Cellobiose transport transport via diffusion extracellular to periplasm
   Cellobiose [extracellular space] <-> Cellobiose [periplasm]
   Genes: WP_066213716.1

18. Cellobiose transport via permease
   Cellobiose [periplasm] -> Cellobiose [cytosol]

19. Cobalt (Co+2) transport via diffusion (extracellular to periplasm)
   Co2+ [extracellular space] <-> Co2+ [periplasm]

20. L-carnitine transport via diffusion (extracellular to periplasm)
   L-Carnitine [extracellular space] <-> L-Carnitine [periplasm]

21. Cytidine transport via diffusion (extracellular to periplasm)
   Cytidine [extracellular space] <-> Cytidine [periplasm]

22. D-arabinose transport via diffusion (extracellular to periplasm)
   D Arabinose [extracellular space] <-> D Arabinose [periplasm]
   Genes: WP_066213716.1

23. Decanoate transport via diffusion (extracellular to periplasm)
   Decanoate (n-C10:0) [extracellular space] <-> Decanoate (n-C10:0) [periplasm]

24. D-serine transport via diffusion (extracellular to periplasm)
   D-Serine [extracellular space] <-> D-Serine [periplasm]

25. Iron (II) transport via diffusion (extracellular to periplasm)
   Fe2+ [extracellular space] <-> Fe2+ [periplasm]

26. Iron (III) transport via diffusion (extracellular to periplasm)
   Fe3+ [extracellular space] <-> Fe3+ [periplasm]

27. Glycero-3-phosphoethanolamine transport via diffusion (extracellular to periplasm)
   Sn-Glycero-3-phosphoethanolamine [extracellular space] <-> Sn-Glycero-3-phosphoethanolamine [periplasm]

28. Glucose transport via diffusion (extracellular to periplasm)
   D-Glucose [extracellular space] <-> D-Glucose [periplasm]

29. Glycine betaine transport via diffusion (extracellular to periplasm)
   Glycine betaine [extracellular space] <-> Glycine betaine [periplasm]

30. Glycine transport via diffusion (extracellular to periplasm)
   Glycine [extracellular space] <-> Glycine [periplasm]

31. H2O transport via diffusion (extracellular to periplasm)
   H2O [extracellular space] <-> H2O [periplasm]
   Genes: none (spontaneous)

32. 3-hydroxycinnamic acid transport via diffusion (extracellular to periplasm)
   3-hydroxycinnamic acid [extracellular space] <-> 3-hydroxycinnamic acid [periplasm]

33. L-histidine transport via diffusion (extracellular to periplasm)
   L-Histidine [extracellular space] <-> L-Histidine [periplasm]

34. 3-(3-hydroxyphenyl)propionate transport via diffusion (extracellular to periplasm)
   3-(3-hydroxy-phenyl)propionate [extracellular space] <-> 3-(3-hydroxy-phenyl)propionate [periplasm]

35. Hexanoate transport via diffusion (extracellular to periplasm)
   Hexanoate (n-C6:0) [extracellular space] <-> Hexanoate (n-C6:0) [periplasm]

36. Hypoxanthine transport via diffusion (extracellular to periplasm)
   Hypoxanthine [extracellular space] <-> Hypoxanthine [periplasm]

37. Melibiose transport via diffusion (extracellular to periplasm)
   Melibiose [extracellular space] <-> Melibiose [periplasm]

38. Magnesium (Mg+2) transport via diffusion (extracellular to periplasm)
   Magnesium [extracellular space] <-> Magnesium [periplasm]

39. S-methyl-L-methionine transport via diffusion (extracellular to periplasm)
   S-Methyl-L-methionine [extracellular space] <-> S-Methyl-L-methionine [periplasm]

40. Methanesulfonate transport via diffusion (extracellular to periplasm)
   Methanesulfonate [extracellular space] <-> Methanesulfonate [periplasm]

41. Ammonia transport via diffusion (extracellular to periplasm)
   Ammonium [extracellular space] <-> Ammonium [periplasm]
   Genes: none (spontaneous)

42. Nickel transport via diffusion (extracellular to periplasm)
   Nickel [extracellular space] <-> Nickel [periplasm]

43. Octanoate transport via diffusion (extracellular to periplasm)
   Octanoate (n-C8:0) [extracellular space] <-> Octanoate (n-C8:0) [periplasm]

44. L-Prolinylglycine transport via diffusion (extracellular to periplasm)
   L-Prolinylglycine [extracellular space] <-> L-Prolinylglycine [periplasm]

45. Putrescine transport via diffusion (extracellular to periplasm)
   Putrescine [extracellular space] <-> Putrescine [periplasm]

46. Raffinose transport transport via diffusion extracellular to periplasm
   Raffinose [extracellular space] <-> Raffinose [periplasm]
   Genes: WP_066213716.1

47. Shikimate transport via diffusion (extracellular to periplasm)
   Shikimate [extracellular space] <-> Shikimate [periplasm]

48. Spermidine transport via diffusion (extracellular to periplasm)
   Spermidine [extracellular space] <-> Spermidine [periplasm]

49. Taurine transport via diffusion (extracellular to periplasm)
   Taurine [extracellular space] <-> Taurine [periplasm]

50. UMP transport via diffusion (extracellular to periplasm)
   UMP [extracellular space] <-> UMP [periplasm]

51. Uracil transport via diffusion (extracellular to periplasm)
   Uracil [extracellular space] <-> Uracil [periplasm]